# Fatty acid biosynthesis - Yersinia rochesterensis
KEGG pathway ykr00061
Organism: Yersinia rochesterensis (Prokaryotes > Bacteria > Enterobacteria > Yersinia)
Projected from a reference pathway through KEGG orthologs, so not all of it need apply to this organism.
Class: Metabolism > Lipid metabolism

[Fatty acid biosynthesis, elongation (module M00083, complete in this genome)]
1) Acetyl-[acyl-carrier protein] + Malonyl-[acyl-carrier protein] => Acetoacetyl-[acp]. Acetyl-[acyl-carrier protein] + Malonyl-[acyl-carrier protein] <=> Acetoacetyl-[acp] + CO2 + Acyl-carrier protein (R04355, EC 2.3.1.179, 2.3.1.41). Catalysed by 3-oxoacyl-[acyl-carrier-protein] synthase I: CH54_3869; 3-oxoacyl-[acyl-carrier-protein] synthase II: fabF (CH54_7), fabF (CH54_80), CH54_1661.
2) Acetoacetyl-[acp] <=> (3R)-3-Hydroxybutanoyl-[acyl-carrier protein]. (3R)-3-Hydroxybutanoyl-[acyl-carrier protein] + NADP+ <=> Acetoacetyl-[acp] + NADPH + H+ (R04533, EC 1.1.1.100). Catalysed by 3-oxoacyl-[acyl-carrier protein] reductase: CH54_387, fabG (CH54_78), CH54_1658.
3) (3R)-3-Hydroxybutanoyl-[acyl-carrier protein] <=> But-2-enoyl-[acyl-carrier protein]. (3R)-3-Hydroxybutanoyl-[acyl-carrier protein] <=> But-2-enoyl-[acyl-carrier protein] + H2O (R04428, EC 4.2.1.59). Catalysed by 3-hydroxyacyl-[acyl-carrier protein] dehydratase / trans-2-decenoyl-[acyl-carrier protein] isomerase: fabA (CH54_9); 3-hydroxyacyl-[acyl-carrier-protein] dehydratase: fabZ (CH54_3531).
4) But-2-enoyl-[acyl-carrier protein] <=> Butyryl-[acp]. Butyryl-[acp] + NAD+ <=> But-2-enoyl-[acyl-carrier protein] + NADH + H+ (R04429, EC 1.3.1.9). Catalysed by enoyl-[acyl-carrier protein] reductase / trans-2-enoyl-CoA reductase (NAD+): CH54_2502.
5) Butyryl-[acp] + Malonyl-[acyl-carrier protein] => 3-Oxohexanoyl-[acp]. Butyryl-[acp] + Malonyl-[acyl-carrier protein] <=> 3-Oxohexanoyl-[acp] + CO2 + Acyl-carrier protein (R04952, EC 2.3.1.179, 2.3.1.41). Catalysed by 3-oxoacyl-[acyl-carrier-protein] synthase I: CH54_3869; 3-oxoacyl-[acyl-carrier-protein] synthase II: fabF, CH54_1661.
6) 3-Oxohexanoyl-[acp] <=> (3R)-3-Hydroxyhexanoyl-[acyl-carrier protein]. (3R)-3-Hydroxyhexanoyl-[acyl-carrier protein] + NADP+ <=> 3-Oxohexanoyl-[acp] + NADPH + H+ (R04953, EC 1.1.1.100). Catalysed by 3-oxoacyl-[acyl-carrier protein] reductase: CH54_387, fabG, CH54_1658.
7) (3R)-3-Hydroxyhexanoyl-[acyl-carrier protein] <=> trans-Hex-2-enoyl-[acp]. (3R)-3-Hydroxyhexanoyl-[acyl-carrier protein] <=> trans-Hex-2-enoyl-[acp] + H2O (R04954, EC 4.2.1.59). Catalysed by 3-hydroxyacyl-[acyl-carrier protein] dehydratase / trans-2-decenoyl-[acyl-carrier protein] isomerase: fabA; 3-hydroxyacyl-[acyl-carrier-protein] dehydratase: fabZ.
8) trans-Hex-2-enoyl-[acp] <=> Hexanoyl-[acp]. Hexanoyl-[acp] + NAD+ <=> trans-Hex-2-enoyl-[acp] + NADH + H+ (R04955, EC 1.3.1.9). Catalysed by enoyl-[acyl-carrier protein] reductase / trans-2-enoyl-CoA reductase (NAD+): CH54_2502.
9) Hexanoyl-[acp] + Malonyl-[acyl-carrier protein] => 3-Oxooctanoyl-[acp]. Hexanoyl-[acp] + Malonyl-[acyl-carrier protein] <=> 3-Oxooctanoyl-[acp] + CO2 + Acyl-carrier protein (R04957, EC 2.3.1.179, 2.3.1.41). Catalysed by 3-oxoacyl-[acyl-carrier-protein] synthase I: CH54_3869; 3-oxoacyl-[acyl-carrier-protein] synthase II: fabF, CH54_1661.
10) 3-Oxooctanoyl-[acp] <=> (3R)-3-Hydroxyoctanoyl-[acyl-carrier protein]. (3R)-3-Hydroxyoctanoyl-[acyl-carrier protein] + NADP+ <=> 3-Oxooctanoyl-[acp] + NADPH + H+ (R04536, EC 1.1.1.100). Catalysed by 3-oxoacyl-[acyl-carrier protein] reductase: CH54_387, fabG, CH54_1658.
11) (3R)-3-Hydroxyoctanoyl-[acyl-carrier protein] <=> trans-Oct-2-enoyl-[acp]. (3R)-3-Hydroxyoctanoyl-[acyl-carrier protein] <=> trans-Oct-2-enoyl-[acp] + H2O (R04537, EC 4.2.1.59). Catalysed by 3-hydroxyacyl-[acyl-carrier protein] dehydratase / trans-2-decenoyl-[acyl-carrier protein] isomerase: fabA; 3-hydroxyacyl-[acyl-carrier-protein] dehydratase: fabZ.
12) trans-Oct-2-enoyl-[acp] <=> Octanoyl-[acp]. Octanoyl-[acp] + NAD+ <=> trans-Oct-2-enoyl-[acp] + NADH + H+ (R04958, EC 1.3.1.9). Catalysed by enoyl-[acyl-carrier protein] reductase / trans-2-enoyl-CoA reductase (NAD+): CH54_2502.
13) Octanoyl-[acp] + Malonyl-[acyl-carrier protein] => 3-Oxodecanoyl-[acp]. Octanoyl-[acp] + Malonyl-[acyl-carrier protein] <=> 3-Oxodecanoyl-[acp] + CO2 + Acyl-carrier protein (R04960, EC 2.3.1.179, 2.3.1.41). Catalysed by 3-oxoacyl-[acyl-carrier-protein] synthase I: CH54_3869; 3-oxoacyl-[acyl-carrier-protein] synthase II: fabF, CH54_1661.
14) 3-Oxodecanoyl-[acp] <=> (3R)-3-Hydroxydecanoyl-[acyl-carrier protein]. (3R)-3-Hydroxydecanoyl-[acyl-carrier protein] + NADP+ <=> 3-Oxodecanoyl-[acp] + NADPH (R04534, EC 1.1.1.100). Catalysed by 3-oxoacyl-[acyl-carrier protein] reductase: CH54_387, fabG, CH54_1658.
15) (3R)-3-Hydroxydecanoyl-[acyl-carrier protein] <=> trans-Dec-2-enoyl-[acp]. (3R)-3-Hydroxydecanoyl-[acyl-carrier protein] <=> trans-Dec-2-enoyl-[acp] + H2O (R04535, EC 4.2.1.59). Catalysed by 3-hydroxyacyl-[acyl-carrier protein] dehydratase / trans-2-decenoyl-[acyl-carrier protein] isomerase: fabA; 3-hydroxyacyl-[acyl-carrier-protein] dehydratase: fabZ.
16) trans-Dec-2-enoyl-[acp] <=> Decanoyl-[acp]. Decanoyl-[acp] + NAD+ <=> trans-Dec-2-enoyl-[acp] + NADH + H+ (R04961, EC 1.3.1.9). Catalysed by enoyl-[acyl-carrier protein] reductase / trans-2-enoyl-CoA reductase (NAD+): CH54_2502.
17) Decanoyl-[acp] + Malonyl-[acyl-carrier protein] => 3-Oxododecanoyl-[acp]. Decanoyl-[acp] + Malonyl-[acyl-carrier protein] <=> 3-Oxododecanoyl-[acp] + CO2 + Acyl-carrier protein (R04963, EC 2.3.1.179, 2.3.1.41). Catalysed by 3-oxoacyl-[acyl-carrier-protein] synthase I: CH54_3869; 3-oxoacyl-[acyl-carrier-protein] synthase II: fabF, CH54_1661.
18) 3-Oxododecanoyl-[acp] <=> (3R)-3-Hydroxydodecanoyl-[acyl-carrier protein]. (3R)-3-Hydroxydodecanoyl-[acyl-carrier protein] + NADP+ <=> 3-Oxododecanoyl-[acp] + NADPH + H+ (R04964, EC 1.1.1.100). Catalysed by 3-oxoacyl-[acyl-carrier protein] reductase: CH54_387, fabG, CH54_1658.
19) (3R)-3-Hydroxydodecanoyl-[acyl-carrier protein] <=> trans-Dodec-2-enoyl-[acp]. (3R)-3-Hydroxydodecanoyl-[acyl-carrier protein] <=> trans-Dodec-2-enoyl-[acp] + H2O (R04965, EC 4.2.1.59). Catalysed by 3-hydroxyacyl-[acyl-carrier protein] dehydratase / trans-2-decenoyl-[acyl-carrier protein] isomerase: fabA; 3-hydroxyacyl-[acyl-carrier-protein] dehydratase: fabZ.
20) trans-Dodec-2-enoyl-[acp] <=> Dodecanoyl-[acyl-carrier protein]. Dodecanoyl-[acyl-carrier protein] + NAD+ <=> trans-Dodec-2-enoyl-[acp] + NADH + H+ (R04724, EC 1.3.1.9). Catalysed by enoyl-[acyl-carrier protein] reductase / trans-2-enoyl-CoA reductase (NAD+): CH54_2502.
21) Dodecanoyl-[acyl-carrier protein] + Malonyl-[acyl-carrier protein] => 3-Oxotetradecanoyl-[acp]. Dodecanoyl-[acyl-carrier protein] + Malonyl-[acyl-carrier protein] <=> 3-Oxotetradecanoyl-[acp] + CO2 + Acyl-carrier protein (R04726, EC 2.3.1.179, 2.3.1.41). Catalysed by 3-oxoacyl-[acyl-carrier-protein] synthase I: CH54_3869; 3-oxoacyl-[acyl-carrier-protein] synthase II: fabF, CH54_1661.
22) 3-Oxotetradecanoyl-[acp] <=> (3R)-3-Hydroxytetradecanoyl-[acyl-carrier protein]. (3R)-3-Hydroxytetradecanoyl-[acyl-carrier protein] + NADP+ <=> 3-Oxotetradecanoyl-[acp] + NADPH + H+ (R04566, EC 1.1.1.100). Catalysed by 3-oxoacyl-[acyl-carrier protein] reductase: CH54_387, fabG, CH54_1658.
23) (3R)-3-Hydroxytetradecanoyl-[acyl-carrier protein] <=> trans-Tetradec-2-enoyl-[acp]. (3R)-3-Hydroxytetradecanoyl-[acyl-carrier protein] <=> trans-Tetradec-2-enoyl-[acp] + H2O (R04568, EC 4.2.1.59). Catalysed by 3-hydroxyacyl-[acyl-carrier protein] dehydratase / trans-2-decenoyl-[acyl-carrier protein] isomerase: fabA; 3-hydroxyacyl-[acyl-carrier-protein] dehydratase: fabZ.
24) trans-Tetradec-2-enoyl-[acp] <=> Tetradecanoyl-[acp]. Tetradecanoyl-[acp] + NAD+ <=> trans-Tetradec-2-enoyl-[acp] + NADH + H+ (R04966, EC 1.3.1.9). Catalysed by enoyl-[acyl-carrier protein] reductase / trans-2-enoyl-CoA reductase (NAD+): CH54_2502.
25) Tetradecanoyl-[acp] + Malonyl-[acyl-carrier protein] => 3-Oxohexadecanoyl-[acp]. Tetradecanoyl-[acp] + Malonyl-[acyl-carrier protein] <=> 3-Oxohexadecanoyl-[acp] + CO2 + Acyl-carrier protein (R04968, EC 2.3.1.179, 2.3.1.41). Catalysed by 3-oxoacyl-[acyl-carrier-protein] synthase I: CH54_3869; 3-oxoacyl-[acyl-carrier-protein] synthase II: fabF, CH54_1661.
26) 3-Oxohexadecanoyl-[acp] <=> (3R)-3-Hydroxypalmitoyl-[acyl-carrier protein]. (3R)-3-Hydroxypalmitoyl-[acyl-carrier protein] + NADP+ <=> 3-Oxohexadecanoyl-[acp] + NADPH + H+ (R04543, EC 1.1.1.100). Catalysed by 3-oxoacyl-[acyl-carrier protein] reductase: CH54_387, fabG, CH54_1658.
27) (3R)-3-Hydroxypalmitoyl-[acyl-carrier protein] <=> trans-Hexadec-2-enoyl-[acp]. (3R)-3-Hydroxypalmitoyl-[acyl-carrier protein] <=> trans-Hexadec-2-enoyl-[acp] + H2O (R04544, EC 4.2.1.59). Catalysed by 3-hydroxyacyl-[acyl-carrier protein] dehydratase / trans-2-decenoyl-[acyl-carrier protein] isomerase: fabA; 3-hydroxyacyl-[acyl-carrier-protein] dehydratase: fabZ.
28) trans-Hexadec-2-enoyl-[acp] <=> Hexadecanoyl-[acp]. Hexadecanoyl-[acp] + NAD+ <=> trans-Hexadec-2-enoyl-[acp] + NADH + H+ (R04969, EC 1.3.1.9). Catalysed by enoyl-[acyl-carrier protein] reductase / trans-2-enoyl-CoA reductase (NAD+): CH54_2502.

[Fatty acid biosynthesis, initiation (module M00082, complete in this genome)]
1) Acetyl-CoA <=> Malonyl-CoA. ATP + Acetyl-CoA + HCO3- <=> ADP + Orthophosphate + Malonyl-CoA (R00742, EC 6.4.1.2). Catalysed by acetyl-CoA carboxylase, biotin carboxylase subunit: accC (CH54_2963); acetyl-CoA carboxylase carboxyl transferase subunit alpha: accA (CH54_3536); acetyl-CoA carboxylase carboxyl transferase subunit beta: accD (CH54_3893); acetyl-CoA carboxylase biotin carboxyl carrier protein: accB (CH54_2964).
2) Malonyl-CoA => Malonyl-[acyl-carrier protein]. Malonyl-CoA + Acyl-carrier protein <=> CoA + Malonyl-[acyl-carrier protein] (R01626, EC 2.3.1.39). Catalysed by [acyl-carrier-protein] S-malonyltransferase: fabD (CH54_77).
3) From the substrate of step 1: Acetyl-CoA => Acetyl-[acyl-carrier protein]. Reaction R01624. No gene is listed for this step.
4) Acetyl-[acyl-carrier protein] + Malonyl-[acyl-carrier protein] => Acetoacetyl-[acp]. Reaction R04355 (CH54_3869, fabF, CH54_1661), as in step 1 of module M00083.
  Alternative to steps 3-4: Acetyl-CoA + Malonyl-[acyl-carrier protein] => Acetoacetyl-[acp]. Acetyl-CoA + Malonyl-[acyl-carrier protein] <=> Acetoacetyl-[acp] + CoA + CO2 (R10707, EC 2.3.1.180). Catalysed by 3-oxoacyl-[acyl-carrier-protein] synthase III: fabH (CH54_76).

[Further reactions]
  Hexadecanoic acid => Palmitoyl-CoA. ATP + Hexadecanoic acid + CoA <=> AMP + Palmitoyl-CoA + Diphosphate (R01280, EC 6.2.1.3). Catalysed by long-chain-fatty-acid---CoA ligase: CH54_604, CH54_1793.
  Acyl-[acyl-carrier protein] + Malonyl-[acyl-carrier protein] => 3-Oxoacyl-[acyl-carrier protein]. Acyl-[acyl-carrier protein] + Malonyl-[acyl-carrier protein] <=> 3-Oxoacyl-[acyl-carrier protein] + CO2 + Acyl-carrier protein (R02768, EC 2.3.1.179, 2.3.1.41). Catalysed by 3-oxoacyl-[acyl-carrier-protein] synthase I: CH54_3869; 3-oxoacyl-[acyl-carrier-protein] synthase II: fabF, CH54_1661.
  3-Oxoacyl-[acyl-carrier protein] <=> (3R)-3-Hydroxyacyl-[acyl-carrier protein]. (3R)-3-Hydroxyacyl-[acyl-carrier protein] + NADP+ <=> 3-Oxoacyl-[acyl-carrier protein] + NADPH + H+ (R02767, EC 1.1.1.100). Catalysed by 3-oxoacyl-[acyl-carrier protein] reductase: CH54_387, fabG, CH54_1658.
  (3R)-3-Hydroxyacyl-[acyl-carrier protein] <=> trans-2,3-Dehydroacyl-[acyl-carrier protein]. (3R)-3-Hydroxyacyl-[acyl-carrier protein] <=> trans-2,3-Dehydroacyl-[acyl-carrier protein] + H2O (R10208, EC 4.2.1.59). Catalysed by 3-hydroxyacyl-[acyl-carrier protein] dehydratase / trans-2-decenoyl-[acyl-carrier protein] isomerase: fabA; 3-hydroxyacyl-[acyl-carrier-protein] dehydratase: fabZ.
  trans-2,3-Dehydroacyl-[acyl-carrier protein] <=> Acyl-[acyl-carrier protein]. Acyl-[acyl-carrier protein] + NAD+ <=> trans-2,3-Dehydroacyl-[acyl-carrier protein] + NADH + H+ (R01403, EC 1.3.1.9). Catalysed by enoyl-[acyl-carrier protein] reductase / trans-2-enoyl-CoA reductase (NAD+): CH54_2502.
  Hexadecanoyl-[acp] + Malonyl-[acyl-carrier protein] => 3-Oxostearoyl-[acp]. Hexadecanoyl-[acp] + Malonyl-[acyl-carrier protein] <=> 3-Oxostearoyl-[acp] + Acyl-carrier protein + CO2 (R07762, EC 2.3.1.179, 2.3.1.41). Catalysed by 3-oxoacyl-[acyl-carrier-protein] synthase I: CH54_3869; 3-oxoacyl-[acyl-carrier-protein] synthase II: fabF, CH54_1661.
  3-Oxostearoyl-[acp] <=> (3R)-3-Hydroxyoctadecanoyl-[acyl-carrier protein]. 3-Oxostearoyl-[acp] + NADPH + H+ <=> (3R)-3-Hydroxyoctadecanoyl-[acyl-carrier protein] + NADP+ (R07763, EC 1.1.1.100). Catalysed by 3-oxoacyl-[acyl-carrier protein] reductase: CH54_387, fabG, CH54_1658.
  (3R)-3-Hydroxyoctadecanoyl-[acyl-carrier protein] <=> (2E)-Octadecenoyl-[acp]. (3R)-3-Hydroxyoctadecanoyl-[acyl-carrier protein] <=> (2E)-Octadecenoyl-[acp] + H2O (R07764, EC 2.3.1.-, 4.2.1.-). Catalysed by 3-hydroxyacyl-[acyl-carrier-protein] dehydratase: fabZ.
  trans-Dec-2-enoyl-[acp] <=> cis-Dec-3-enoyl-[acp] (R07639, EC 5.3.3.14). Catalysed by 3-hydroxyacyl-[acyl-carrier protein] dehydratase / trans-2-decenoyl-[acyl-carrier protein] isomerase: fabA.
  Long-chain fatty acid => Long-chain acyl-CoA. ATP + Long-chain fatty acid + CoA <=> AMP + Diphosphate + Long-chain acyl-CoA (R00390, EC 6.2.1.3). Catalysed by long-chain-fatty-acid---CoA ligase: CH54_604, CH54_1793.

[Other genes on the map]
  acpP (CH54_79): acyl carrier protein [K02078]
  CH54_1659: phosphopantetheine attachment site family protein [K02078]

[Modules complete in this genome]
  beta-Oxidation, acyl-CoA synthesis (M00086)
  Fatty acid biosynthesis, initiation (M00082)
  Fatty acid biosynthesis, elongation (M00083)
